Ethanolamine degradation in Salipiger mucosus DSM 16094

Class: Amine and polyamine degradation. Proteins placed by automatic annotation (unreviewed entries).

Member: ethanolamine ammonia-lyase (EC 4.3.1.7). Genes: eutC (Salmuc_00827, S9QXB9), eutB (Salmuc_00828, S9R294)
  ethanolamine = acetaldehyde + NH4(+) [RHEA:15313]
